Pathway: nicotine pharmacodynamics pathway
Species: Sus scrofa
Database: Rat Genome Database Pathway Ontology annotations
Description: The pathway of nicotine-target interaction and of the biochemical or physiological responses to drug. Nicotine is an agonist of the nicotinic acetylcholine receptors and exerts stimulatory roles. It is also responsible for tobacco dependence.  Prolonged exposure and high levels of nicotine can have toxic effects. Genetic variations can cause differences in the response of the organism to the drug.
Identifier: PW:0001450
Parent terms: is a nicotine drug pathway
Evidence codes: ISO sequence orthology

Genes annotated directly: ISO from SMPDB (34):
- ADRA1A (adrenoceptor alpha 1A)
- AOX1 (aldehyde oxidase 1)
- ATP1A1 (ATPase Na+/K+ transporting subunit alpha 1)
- ATP1A2 (ATPase Na+/K+ transporting subunit alpha 2)
- ATP1A3 (ATPase Na+/K+ transporting subunit alpha 3)
- ATP1A4 (ATPase Na+/K+ transporting subunit alpha 4)
- ATP1B1 (ATPase Na+/K+ transporting subunit beta 1)
- ATP1B2 (ATPase Na+/K+ transporting subunit beta 2)
- ATP1B3 (ATPase Na+/K+ transporting subunit beta 3)
- ATP1B4 (ATPase Na+/K+ transporting family member beta 4)
- CACNA1A (calcium voltage-gated channel subunit alpha1 A)
- CACNA2D2 (calcium voltage-gated channel auxiliary subunit alpha2delta 2)
- CACNB1 (calcium voltage-gated channel auxiliary subunit beta 1)
- CHRNA3 (cholinergic receptor nicotinic alpha 3 subunit)
- CHRNA4 (cholinergic receptor nicotinic alpha 4 subunit)
- CHRNB2 (cholinergic receptor nicotinic beta 2 subunit)
- CYP2B6B (cytochrome P450 family 2 subfamily B member 6B)
- DRD1 (dopamine receptor D1)
- FMO3 (flavin containing dimethylaniline monoxygenase 3)
- FXYD2 (FXYD domain containing ion transport regulator 2)
- GRIN1 (glutamate ionotropic receptor NMDA type subunit 1)
- GRIN2A (glutamate ionotropic receptor NMDA type subunit 2A)
- GRIN3A (glutamate ionotropic receptor NMDA type subunit 3A)
- HTR1A (5-hydroxytryptamine receptor 1A)
- KCND2 (potassium voltage-gated channel subfamily D member 2)
- KCNIP2 (potassium voltage-gated channel interacting protein 2)
- OPRM1 (opioid receptor mu 1)
- PCSK2 (proprotein convertase subtilisin/kexin type 2)
- POMC (proopiomelanocortin)
- SCN10A (sodium voltage-gated channel alpha subunit 10)
- SCN1B (sodium voltage-gated channel beta subunit 1)
- SLC6A2 (solute carrier family 6 member 2)
- SLC6A3 (solute carrier family 6 member 3)
- SLC6A4 (solute carrier family 6 member 4)
